A KEGG organism pathway
Organism: Quercus lobata (valley oak) (Eukaryotes > Plants > Eudicots > Beech family)
The steps and any description are KEGG's general ones. This genome's genes are matched to them by orthology.
Only part of this genome's gene assignments is listed here.

Reaction sequence 1
Step 1: UDP-glucose => UDP-4-dehydro-6-deoxy-D-glucose. UDP-glucose <=> UDP-4-dehydro-6-deoxy-D-glucose + H2O (R00293, EC 4.2.1.76). Catalysed by UDP-glucose 4,6-dehydratase: 115955524, 115955813, 115958061, 115969806.
Step 2: UDP-4-dehydro-6-deoxy-D-glucose <=> UDP-4-keto-rhamnose (R08704, EC 1.1.1.-, 5.1.3.-). Catalysed by 3,5-epimerase/4-reductase: NRS/ER (115972044).
Step 3: UDP-4-keto-rhamnose => UDP-L-rhamnose. UDP-4-keto-rhamnose + NADPH + H+ <=> UDP-L-rhamnose + NADP+ (R08705, EC 1.1.1.-). Catalysed by 3,5-epimerase/4-reductase: NRS/ER.

Reaction sequence 2
Step 1: GDP-mannose => GDP-4-dehydro-6-deoxy-D-mannose. GDP-mannose <=> GDP-4-dehydro-6-deoxy-D-mannose + H2O (R00888, EC 4.2.1.47). Catalysed by GDPmannose 4,6-dehydratase: 115950576.
Step 2: GDP-4-dehydro-6-deoxy-D-mannose => GDP-L-fucose. GDP-L-fucose + NADP+ <=> GDP-4-dehydro-6-deoxy-D-mannose + NADPH + H+ (R05692, EC 1.1.1.271). Catalysed by GDP-L-fucose synthase: 115977306.

Reaction sequence 3 (genes listed for only part of it)
Step 1: D-Ribulose 5-phosphate <=> D-Arabinose 5-phosphate. D-Arabinose 5-phosphate <=> D-Ribulose 5-phosphate (R01530, EC 5.3.1.13). Catalysed by arabinose-5-phosphate isomerase: SETH3 (115962303).
Step 2: D-Arabinose 5-phosphate => 3-Deoxy-D-manno-octulosonate 8-phosphate. 3-Deoxy-D-manno-octulosonate 8-phosphate + Orthophosphate <=> Phosphoenolpyruvate + D-Arabinose 5-phosphate + H2O (R03254, EC 2.5.1.55). Catalysed by 2-dehydro-3-deoxyphosphooctonate aldolase (KDO 8-P synthase): 115986907, 115987202.
Step 3: 3-Deoxy-D-manno-octulosonate 8-phosphate => 3-Deoxy-D-manno-octulosonate. Reaction R03350.
Step 4: 3-Deoxy-D-manno-octulosonate => CMP-3-deoxy-D-manno-octulosonate. CTP + 3-Deoxy-D-manno-octulosonate <=> Diphosphate + CMP-3-deoxy-D-manno-octulosonate (R03351, EC 2.7.7.38). Catalysed by 3-deoxy-manno-octulosonate cytidylyltransferase (CMP-KDO synthetase): 115955105, 115989087, 115992117.

Further reactions
  UDP-glucose => UDP-glucuronate. UDP-glucose + H2O + 2 NAD+ <=> UDP-glucuronate + 2 NADH + 2 H+ (R00286, EC 1.1.1.22). Catalysed by UDPglucose 6-dehydrogenase: 115966087, 115975556, 115978885.
  D-Mannose 1-phosphate <=> GDP-mannose. GTP + D-Mannose 1-phosphate <=> Diphosphate + GDP-mannose (R00885, EC 2.7.7.13). Catalysed by mannose-1-phosphate guanylyltransferase: 115952358, 115953985, 115957468, 115957882, 115963505, 115976743.
  Ferricytochrome b5 => Ferrocytochrome b5. NADH + 2 Ferricytochrome b5 <=> NAD+ + 2 Ferrocytochrome b5 + H+ (R00100, EC 1.6.2.2). Catalysed by cytochrome-b5 reductase: CBR (115953449), 115977041, 115982711, 115987449, 115987812.
  D-Glucose 1-phosphate <=> UDP-glucose. UTP + D-Glucose 1-phosphate <=> Diphosphate + UDP-glucose (R00289, EC 2.7.7.64, 2.7.7.9). Catalysed by UTP--glucose-1-phosphate uridylyltransferase: 115955702, 115976217; UDP-sugar pyrophosphorylase: USP (115960014); UTP---glucose-1-phosphate uridylyltransferase: UGP3 (115955038).
  N-Acetyl-alpha-D-glucosamine 1-phosphate => UDP-N-acetyl-alpha-D-glucosamine. UTP + N-Acetyl-alpha-D-glucosamine 1-phosphate <=> Diphosphate + UDP-N-acetyl-alpha-D-glucosamine (R00416, EC 2.7.7.23). Catalysed by UDP-N-acetylglucosamine/UDP-N-acetylgalactosamine diphosphorylase: 115968283.

Name of this pathway: O-Antigen nucleotide sugar biosynthesis - Quercus lobata (valley oak)
KEGG pathway qlo00541
Class: Metabolism > Glycan biosynthesis and metabolism

Modules complete in this genome
  GDP-L-Fuc biosynthesis, GDP-Man => GDP-L-Fuc (M01016)
  UDP-L-Rha biosynthesis, UDP-Glc => UDP-L-Rha (M01021)
